UDP-alpha-D-glucuronate biosynthesis in Flavobacterium fryxellicola

Class: Nucleotide-sugar biosynthesis. Proteins placed by automatic annotation (unreviewed entries).

Sub-pathway: UDP-alpha-D-glucuronate from UDP-alpha-D-glucose
Step 1 of 1: UDP-glucose 6-dehydrogenase (EC 1.1.1.22). Genes: FBFR_13945 (A0A167V258)
  UDP-alpha-D-glucose + 2 NAD(+) + H2O = UDP-alpha-D-glucuronate + 2 NADH + 3 H(+) [RHEA:23596]
